Organism: Paragemmobacter kunshanensis. Proteins placed by automatic annotation (unreviewed entries).

Sub-pathway: adenosylcobalamin from cob(II)yrinate a,c-diamide
Step 2 of 7: corrinoid adenosyltransferase (EC 2.5.1.17). Genes: G5V65_05035 (A0A6M1TW09)
  2 cob(II)alamin + reduced [electron-transfer flavoprotein] + 2 ATP = 2 adenosylcob(III)alamin + 2 triphosphate + oxidized [electron-transfer flavoprotein] + 3 H(+) [RHEA:28671]
  2 cob(II)yrinate a,c diamide + reduced [electron-transfer flavoprotein] + 2 ATP = 2 adenosylcob(III)yrinate a,c-diamide + 2 triphosphate + oxidized [electron-transfer flavoprotein] + 3 H(+) [RHEA:11528]
Step 5 of 7: adenosylcobinamide-phosphate guanylyltransferase (EC 2.7.7.62); adenosylcobinamide kinase (EC 2.7.1.156). Genes: cobU (G5V65_15635, A0A6M1TQ28)
  adenosylcob(III)inamide phosphate + GTP + H(+) = adenosylcob(III)inamide-GDP + diphosphate [RHEA:22712]
  adenosylcob(III)inamide + GTP = adenosylcob(III)inamide phosphate + GDP + H(+) [RHEA:15765]
  adenosylcob(III)inamide + ATP = adenosylcob(III)inamide phosphate + ADP + H(+) [RHEA:15769]
Step 7 of 7: adenosylcobinamide-GDP ribazoletransferase (EC 2.7.8.26). Genes: cobS (G5V65_03080, A0A6M1TPD9)
  alpha-ribazole + adenosylcob(III)inamide-GDP = adenosylcob(III)alamin + GMP + H(+) [RHEA:16049]
  alpha-ribazole 5'-phosphate + adenosylcob(III)inamide-GDP = adenosylcob(III)alamin 5'-phosphate + GMP + H(+) [RHEA:23560]

Not placed at a step:
Other members. Genes: cobQ (G5V65_02230, A0A6M1TIL3), cobD (G5V65_07485, A0A6M1TSG6)

Pathway: adenosylcobalamin biosynthesis (cofactor biosynthesis) in Paragemmobacter kunshanensis.
